One subsystem of EMBL GEMs Flavobacterium marinum CGMCC 1 10825, a genome-scale metabolic model of Flavobacterium marinum CGMCC 1 10825: 9 reactions and 4 genes.
The model file names no subsystems; reactions are grouped by the subsystem or pathway that their identifiers have in BiGG, VMH, KEGG or MetaCyc, so a group may be only a fragment of its pathway.

reaction | equation | compartment | EC | gene rule | PMID
Murein D,D-carboxypeptidase (murein5p3p) (periplasm) | H2O + Two linked disacharide pentapeptide and tripeptide murein units (uncrosslinked, middle of chain) → D-Alanine + Two linked disacharide tetrapeptide and tripeptide murein units (uncrosslinked, middle of chain) | periplasm | 3.4.16.4 | - | -
Murein polymerizing transglycosylase | 2 Undecaprenyl-diphospho-N-acetylmuramoyl-(N-acetylglucosamine)-L-ala-D-glu-meso-2,6-diaminopimeloyl-D-ala-D-ala [cytosol] → 2 H+ [cytosol] + 2 Undecaprenyl diphosphate [cytosol] + Two linked disacharide pentapeptide murein units (uncrosslinked, middle of chain) [periplasm] | several | - | WP_091098564.1 or WP_091099357.1 or WP_091102347.1 | -
Murein crosslinking transpeptidase 1A:(A2pm->D-ala) (periplasm) | Two linked disacharide pentapeptide murein units (uncrosslinked, middle of chain) → D-Alanine + Two disacharide linked murein units, pentapeptide crosslinked tetrapeptide (A2pm->D-ala) (middle of chain) | periplasm | - | WP_091095136.1 or WP_091098564.1 | -
Murein D,D-carboxypeptidase (murein5px4p) (periplasm) | H2O + Two disacharide linked murein units, pentapeptide crosslinked tetrapeptide (A2pm->D-ala) (middle of chain) → D-Alanine + Two disacharide linked murein units, tetrapeptide corsslinked tetrapeptide (A2pm->D-ala) (middle of chain) | periplasm | 3.4.16.4 | - | -
Murein crosslinking transpeptidase 1B:(A2pm->A2pm) (periplasm) | Two linked disacharide pentapeptide murein units (uncrosslinked, middle of chain) → D-Alanyl-D-alanine + Two disacharide linked murein units, pentapeptide corsslinked tripeptide (A2pm->A2pm) (middle of chain) | periplasm | - | WP_091095136.1 or WP_091098564.1 | -
Murein L,D-carboxypeptidase (murein5px3p) (periplasm) | H2O + Two disacharide linked murein units, pentapeptide corsslinked tripeptide (A2pm->A2pm) (middle of chain) → D-Alanyl-D-alanine + Two disacharide linked murein units, tripeptide crosslinked tripeptide (A2pm->A2pm) (middle of chain) | periplasm | 3.4.17.13 | - | -
Murein polymerizing transglycosylase 2 (three linked units) | Undecaprenyl-diphospho-N-acetylmuramoyl-(N-acetylglucosamine)-L-ala-D-glu-meso-2,6-diaminopimeloyl-D-ala-D-ala [cytosol] + Two linked disacharide pentapeptide murein units (uncrosslinked, middle of chain) [periplasm] → H+ [cytosol] + Undecaprenyl diphosphate [cytosol] + Three linked disacharide pentapeptide murein units (uncrosslinked, middle of chain) [periplasm] | several | - | WP_091098564.1 or WP_091102347.1 | -
Murein crosslinking transpeptidase 1A:(A2pm->D-ala) (periplasm) | Three linked disacharide pentapeptide murein units (uncrosslinked, middle of chain) → 2 D-Alanine + Three disacharide linked murein units (pentapeptide crosslinked tetrapeptide (A2pm->D-ala) tetrapeptide corsslinked tetrapeptide (A2pm->D-ala)) (middle of chain) | periplasm | - | WP_091095136.1 or WP_091098564.1 | -
Murein D,D-carboxypeptidase (murein5px4px4p) (periplasm) | H2O + Three disacharide linked murein units (pentapeptide crosslinked tetrapeptide (A2pm->D-ala) tetrapeptide corsslinked tetrapeptide (A2pm->D-ala)) (middle of chain) → D-Alanine + Three disacharide linked murein units (tetrapeptide crosslinked tetrapeptide (A2pm->D-ala) & tetrapeptide corsslinked tetrapeptide (A2pm->D-ala)) (middle of chain) | periplasm | 3.4.16.4 | - | -

Subsystem: Murein Biosynthesis